# ATDOF4.2 targets

Organism: Arabidopsis thaliana
Source: PlantRegMap
Method: promoter scan with the factor's binding motif, no further support

Genes with the motif in their promoter (2111):
4CL5, A/N-InvD, AACT1, AAE15, AAE18, ABC1, ABCB20, ABCB6, ABCG23, ABCG25, ABCG28, ABCG3, ABCI10, ABCI16, ABCI5, ABO3, ABO5, ACA2, ACA3, ACA8, ACBP3, ACHT3, ACHT4, ACR10, ACR8,
ACR9, ACS, ACS1, ACT12, ACT3, ADAP, ADF1, ADF11, ADF5, ADF8, ADR1-L2, AFP2, AGC1.5, AGD9, AGF2, AGL103, AGL16, AGL17, AGL23, AGL31, AGL53, AGL55, AGL58, AGL65, AGL71,
AGL76, AGL78, AGL93, AGL99, AGP1, AGP15, AGP2, AGY1, AIG2L, AIR3, AIR9, ALA2, ALC, ALDH10A8, ALE2, ALG12, ALG3, ALL1, ALMT12, alpha-ADR, AMT1;3, APK1A, APL, APRR4, APY1,
ARA7, ARAC5, ARF11, ARFB1A, ARK2, ARLA1A, ARR6, AT1G01500, AT1G02060, AT1G02890, AT1G03010, AT1G03100, AT1G03260, AT1G03270, AT1G03400, AT1G03730, AT1G04090, AT1G04340, AT1G04350, AT1G04445, AT1G04990, AT1G05170, AT1G05290, AT1G05330, AT1G05510,
AT1G05575, AT1G05577, AT1G05920, AT1G06050, AT1G06060, AT1G06137, AT1G06148, AT1G06340, AT1G06420, AT1G06480, AT1G06550, AT1G06560, AT1G06650, AT1G06840, AT1G07175, AT1G07690, AT1G07850, AT1G07870, AT1G08040, AT1G08110, AT1G08165, AT1G09060, AT1G09170, AT1G09176, AT1G09250,
AT1G09645, AT1G09932, AT1G10095, AT1G10280, AT1G10350, AT1G10586, AT1G10810, AT1G11010, AT1G11020, AT1G11090, AT1G11220, AT1G11410, AT1G11550, AT1G11560, AT1G11608, AT1G11740, AT1G11960, AT1G11970, AT1G12010, AT1G12100, AT1G12120, AT1G12244, AT1G12630, AT1G13390, AT1G13930,
AT1G13940, AT1G13970, AT1G14020, AT1G14185, AT1G14190, AT1G14200, AT1G14205, AT1G14480, AT1G14630, AT1G14800, AT1G14970, AT1G14990, AT1G15290, AT1G15370, AT1G15740, AT1G16170, AT1G16500, AT1G16520, AT1G16680, AT1G16940, AT1G17330, AT1G17665, AT1G18090, AT1G18415, AT1G18440,
AT1G18530, AT1G18740, AT1G18745, AT1G18780, AT1G18850, AT1G19490, AT1G20270, AT1G20380, AT1G20405, AT1G20540, AT1G20740, AT1G20875, AT1G20920, AT1G21630, AT1G21670, AT1G21920, AT1G21990, AT1G22720, AT1G22730, AT1G22830, AT1G22890, AT1G23180, AT1G23510, AT1G24200, AT1G24210,
AT1G24577, AT1G25370, AT1G25420, AT1G25422, AT1G25550, AT1G26190, AT1G26515, AT1G26620, AT1G26720, AT1G26762, AT1G26771, AT1G26850, AT1G27020, AT1G27190, AT1G27420, AT1G27820, AT1G28007, AT1G28240, AT1G28400, AT1G28410, AT1G28890, AT1G29350, AT1G29355, AT1G29357, AT1G29370,
AT1G29660, AT1G29950, AT1G30515, AT1G30845, AT1G31130, AT1G31220, AT1G31250, AT1G31875, AT1G31910, AT1G32030, AT1G32860, AT1G33250, AT1G33330, AT1G33350, AT1G33475, AT1G33680, AT1G34470, AT1G35255, AT1G35537, AT1G35560, AT1G36580, AT1G40083, AT1G42700, AT1G43010, AT1G43624,
AT1G43810, AT1G45150, AT1G45180, AT1G45403, AT1G47495, AT1G48040, AT1G48200, AT1G48360, AT1G48390, AT1G48700, AT1G48745, AT1G48780, AT1G49030, AT1G49050, AT1G49280, AT1G49490, AT1G49830, AT1G49832, AT1G49840, AT1G49850, AT1G49900, AT1G50690, AT1G50890, AT1G51130, AT1G51400,
AT1G51520, AT1G51570, AT1G51650, AT1G52190, AT1G52320, AT1G52370, AT1G52560, AT1G53039, AT1G53530, AT1G53560, AT1G53790, AT1G53950, AT1G53970, AT1G54095, AT1G54217, AT1G54280, AT1G54310, AT1G54385, AT1G54445, AT1G54680, AT1G54770, AT1G54930, AT1G55380, AT1G55450, AT1G55460,
AT1G55546, AT1G55800, AT1G57610, AT1G59550, AT1G59850, AT1G60913, AT1G61165, AT1G61730, AT1G61770, AT1G62045, AT1G62970, AT1G63300, AT1G63470, AT1G63580, AT1G63810, AT1G63840, AT1G63855, AT1G63960, AT1G64290, AT1G64295, AT1G65346, AT1G65550, AT1G65710, AT1G65810, AT1G65830,
AT1G66000, AT1G66450, AT1G66620, AT1G66855, AT1G66910, AT1G67050, AT1G67105, AT1G67210, AT1G67410, AT1G67460, AT1G67470, AT1G67580, AT1G68160, AT1G68440, AT1G68500, AT1G68580, AT1G68600, AT1G69070, AT1G69250, AT1G69360, AT1G69460, AT1G69470, AT1G69510, AT1G69760, AT1G69825,
AT1G69860, AT1G69900, AT1G70000, AT1G70270, AT1G70590, AT1G70740, AT1G70780, AT1G70782, AT1G71240, AT1G71350, AT1G71410, AT1G71528, AT1G71695, AT1G72416, AT1G72800, AT1G73110, AT1G73130, AT1G73430, AT1G73490, AT1G73510, AT1G73980, AT1G74140, AT1G74290, AT1G74456, AT1G74545,
AT1G74990, AT1G75000, AT1G75460, AT1G75890, AT1G75990, AT1G76065, AT1G76660, AT1G76820, AT1G77220, AT1G77550, AT1G77560, AT1G77570, AT1G77680, AT1G77682, AT1G78480, AT1G78940, AT1G79030, AT1G79080, AT1G79160, AT1G79600, AT1G79980, AT1G79990, AT1G80030, AT1G80060, AT1G80280,
AT1G80570, AT1G80640, AT1G80700, AT1G80865, AT1G80980, AT2G01130, AT2G01480, AT2G01710, AT2G02650, AT2G02700, AT2G02835, AT2G02840, AT2G03180, AT2G03505, AT2G03770, AT2G03913, AT2G04034, AT2G04037, AT2G04520, AT2G04795, AT2G05360, AT2G05760, AT2G05920, AT2G06500, AT2G06845,
AT2G06904, AT2G07676, AT2G07692, AT2G07705, AT2G07754, AT2G10537, AT2G13126, AT2G13440, AT2G13665, AT2G13720, AT2G14045, AT2G14270, AT2G14850, AT2G14870, AT2G15320, AT2G16490, AT2G16586, AT2G16630, AT2G16660, AT2G17000, AT2G17060, AT2G18180, AT2G18630, AT2G19180, AT2G19380,
AT2G19420, AT2G19572, AT2G19700, AT2G19710, AT2G20030, AT2G20170, AT2G20320, AT2G20597, AT2G20625, AT2G20805, AT2G21010, AT2G21120, AT2G21640, AT2G21980, AT2G22030, AT2G22050, AT2G22510, AT2G22650, AT2G22660, AT2G22720, AT2G22730, AT2G23093, AT2G23830, AT2G24030, AT2G24330,
AT2G24460, AT2G24480, AT2G24530, AT2G24550, AT2G25010, AT2G25480, AT2G25565, AT2G25790, AT2G25970, AT2G26720, AT2G26920, AT2G27090, AT2G27730, AT2G27750, AT2G27850, AT2G28050, AT2G28060, AT2G28150, AT2G28370, AT2G29260, AT2G29679, AT2G29840, AT2G30160, AT2G30650, AT2G30700,
AT2G30840, AT2G31050, AT2G31090, AT2G31335, AT2G31720, AT2G32050, AT2G32275, AT2G32310, AT2G32430, AT2G32785, AT2G32905, AT2G33090, AT2G33280, AT2G33300, AT2G33585, AT2G33620, AT2G33720, AT2G34110, AT2G34140, AT2G34238, AT2G34240, AT2G34360, AT2G34460, AT2G34480, AT2G34890,
AT2G35040, AT2G35050, AT2G35130, AT2G35155, AT2G35820, AT2G36325, AT2G36340, AT2G36680, AT2G36810, AT2G37000, AT2G37362, AT2G37420, AT2G37520, AT2G37530, AT2G37660, AT2G38255, AT2G38365, AT2G38730, AT2G38823, AT2G38900, AT2G38995, AT2G40081, AT2G40120, AT2G40520, AT2G40600,
AT2G40910, AT2G41233, AT2G41473, AT2G41550, AT2G42510, AT2G43340, AT2G43386, AT2G43760, AT2G44020, AT2G44070, AT2G44090, AT2G44220, AT2G44250, AT2G44420, AT2G44430, AT2G44770, AT2G45126, AT2G45600, AT2G45700, AT2G45710, AT2G45780, AT2G45910, AT2G45930, AT2G45940, AT2G46630,
AT2G47050, AT2G47480, AT2G47720, AT3G01319, AT3G01326, AT3G01720, AT3G01730, AT3G01920, AT3G02030, AT3G02330, AT3G02340, AT3G02500, AT3G02590, AT3G02840, AT3G02880, AT3G04050, AT3G04180, AT3G04181, AT3G04760, AT3G04890, AT3G05280, AT3G05460, AT3G05830, AT3G05935, AT3G05975,
AT3G06200, AT3G06620, AT3G06660, AT3G07080, AT3G07110, AT3G07195, AT3G07230, AT3G08620, AT3G08750, AT3G09080, AT3G09085, AT3G09340, AT3G09440, AT3G09505, AT3G09670, AT3G09980, AT3G10440, AT3G10595, AT3G10720, AT3G10760, AT3G10986, AT3G11000, AT3G11230, AT3G11280, AT3G11285,
AT3G11415, AT3G11990, AT3G12050, AT3G12150, AT3G12320, AT3G12410, AT3G12585, AT3G12620, AT3G12730, AT3G12910, AT3G12950, AT3G13180, AT3G13190, AT3G13228, AT3G13420, AT3G13510, AT3G13560, AT3G13650, AT3G14060, AT3G14100, AT3G14280, AT3G14320, AT3G14820, AT3G14855, AT3G14870,
AT3G15890, AT3G16552, AT3G16560, AT3G17080, AT3G17400, AT3G17490, AT3G17500, AT3G17720, AT3G18420, AT3G18430, AT3G18535, AT3G18640, AT3G18773, AT3G18940, AT3G19100, AT3G19340, AT3G19370, AT3G19500, AT3G19680, AT3G20300, AT3G20350, AT3G20362, AT3G20365, AT3G20650, AT3G20655,
AT3G20898, AT3G21610, AT3G21810, AT3G21940, AT3G22080, AT3G22104, AT3G22150, AT3G22290, AT3G22440, AT3G22550, AT3G23170, AT3G23200, AT3G23270, AT3G23470, AT3G23605, AT3G24020, AT3G24260, AT3G24700, AT3G25200, AT3G25260, AT3G25280, AT3G25727, AT3G26340, AT3G26390, AT3G26560,
AT3G26612, AT3G26934, AT3G27040, AT3G27329, AT3G27330, AT3G27490, AT3G27540, AT3G27570, AT3G27809, AT3G27860, AT3G27870, AT3G27884, AT3G28220, AT3G28243, AT3G28440, AT3G28550, AT3G28620, AT3G28790, AT3G28900, AT3G29036, AT3G29040, AT3G29070, AT3G29170, AT3G29240, AT3G29450,
AT3G29690, AT3G30220, AT3G30230, AT3G30235, AT3G30280, AT3G30300, AT3G30460, AT3G30730, AT3G30820, AT3G31350, AT3G32050, AT3G32200, AT3G43150, AT3G43250, AT3G43490, AT3G43610, AT3G43833, AT3G43850, AT3G43890, AT3G44428, AT3G44430, AT3G44610, AT3G44785, AT3G44790, AT3G44955,
AT3G44960, AT3G45110, AT3G45285, AT3G45580, AT3G45690, AT3G45820, AT3G45830, AT3G45840, AT3G46370, AT3G46410, AT3G46420, AT3G46450, AT3G46480, AT3G47010, AT3G47020, AT3G47130, AT3G47140, AT3G47200, AT3G47410, AT3G47543, AT3G47550, AT3G47940, AT3G48030, AT3G48060, AT3G48240,
AT3G48275, AT3G48390, AT3G48460, AT3G48510, AT3G48840, AT3G49307, AT3G49810, AT3G49900, AT3G49910, AT3G49925, AT3G50123, AT3G50340, AT3G50373, AT3G50380, AT3G50720, AT3G50751, AT3G50808, AT3G51050, AT3G51110, AT3G51290, AT3G51330, AT3G51660, AT3G51930, AT3G52260, AT3G52320,
AT3G52330, AT3G52360, AT3G52742, AT3G52900, AT3G52941, AT3G53190, AT3G53365, AT3G53390, AT3G53740, AT3G53850, AT3G53940, AT3G54550, AT3G54790, AT3G55710, AT3G55900, AT3G56730, AT3G56930, AT3G57060, AT3G57062, AT3G57200, AT3G57710, AT3G58380, AT3G58630, AT3G59150, AT3G59200,
AT3G59590, AT3G59650, AT3G60560, AT3G60680, AT3G61111, AT3G61320, AT3G61900, AT3G62010, AT3G62270, AT3G62950, AT4G00270, AT4G00560, AT4G00870, AT4G00880, AT4G00980, AT4G01270, AT4G01575, AT4G01595, AT4G02200, AT4G02370, AT4G02920, AT4G02940, AT4G03030, AT4G03040, AT4G03260,
AT4G03295, AT4G03435, AT4G03630, AT4G03940, AT4G05260, AT4G05350, AT4G05360, AT4G05523, AT4G08035, AT4G08869, AT4G09190, AT4G09220, AT4G09270, AT4G09500, AT4G09860, AT4G09890, AT4G09950, AT4G10507, AT4G10890, AT4G10895, AT4G10955, AT4G11800, AT4G12140, AT4G12820, AT4G12825,
AT4G13110, AT4G13266, AT4G13540, AT4G13575, AT4G14900, AT4G14990, AT4G15000, AT4G15160, AT4G15420, AT4G15450, AT4G15700, AT4G15830, AT4G15840, AT4G16080, AT4G16090, AT4G16355, AT4G16510, AT4G16748, AT4G16750, AT4G17010, AT4G17390, AT4G17410, AT4G17505, AT4G17540, AT4G17565,
AT4G17585, AT4G17650, AT4G17718, AT4G17998, AT4G18150, AT4G18372, AT4G18375, AT4G18720, AT4G18930, AT4G19180, AT4G19360, AT4G19410, AT4G19570, AT4G19590, AT4G19830, AT4G19860, AT4G20095, AT4G20160, AT4G20310, AT4G20325, AT4G20800, AT4G20880, AT4G21250, AT4G21260, AT4G21366,
AT4G21460, AT4G21570, AT4G21870, AT4G22090, AT4G22350, AT4G22360, AT4G22510, AT4G22754, AT4G22758, AT4G23040, AT4G23110, AT4G23370, AT4G23390, AT4G23720, AT4G23950, AT4G24030, AT4G24231, AT4G24590, AT4G24644, AT4G24750, AT4G24974, AT4G25040, AT4G25090, AT4G25330, AT4G25433,
AT4G25790, AT4G25920, AT4G26020, AT4G26095, AT4G26470, AT4G26660, AT4G26770, AT4G26860, AT4G26870, AT4G26880, AT4G27270, AT4G27620, AT4G27840, AT4G27890, AT4G28080, AT4G28405, AT4G28410, AT4G28480, AT4G28703, AT4G28815, AT4G29680, AT4G30050, AT4G30170, AT4G30872, AT4G31030,
AT4G31230, AT4G31280, AT4G31290, AT4G31420, AT4G31430, AT4G31695, AT4G31895, AT4G32020, AT4G32140, AT4G32160, AT4G32230, AT4G32360, AT4G32600, AT4G32950, AT4G33560, AT4G33740, AT4G33830, AT4G33985, AT4G34090, AT4G34320, AT4G34555, AT4G34750, AT4G34881, AT4G35750, AT4G35905,
AT4G35987, AT4G36600, AT4G36860, AT4G37022, AT4G37030, AT4G37090, AT4G37225, AT4G37380, AT4G37520, AT4G37530, AT4G37710, AT4G37880, AT4G38030, AT4G38040, AT4G38050, AT4G38401, AT4G39195, AT4G39240, AT4G39360, AT4G39830, AT4G39865, AT4G39955, AT5G01090, AT5G01445, AT5G01480,
AT5G01660, AT5G01740, AT5G01780, AT5G01850, AT5G01970, AT5G01980, AT5G01990, AT5G02340, AT5G02570, AT5G02740, AT5G02811, AT5G02830, AT5G03090, AT5G03250, AT5G03390, AT5G03400, AT5G03406, AT5G03495, AT5G03590, AT5G03750, AT5G03775, AT5G03944, AT5G03970, AT5G03980, AT5G03990,
AT5G04090, AT5G04550, AT5G04600, AT5G04710, AT5G05020, AT5G05200, AT5G05210, AT5G05230, AT5G05330, AT5G05365, AT5G05510, AT5G05520, AT5G05530, AT5G05830, AT5G05990, AT5G06040, AT5G06050, AT5G06430, AT5G06630, AT5G06685, AT5G06755, AT5G07475, AT5G07600, AT5G07610, AT5G07800,
AT5G08090, AT5G08230, AT5G08250, AT5G08630, AT5G08660, AT5G09345, AT5G09370, AT5G09460, AT5G09461, AT5G09462, AT5G09463, AT5G09880, AT5G10290, AT5G10630, AT5G10946, AT5G10950, AT5G10980, AT5G11570, AT5G11580, AT5G11820, AT5G11900, AT5G11970, AT5G11980, AT5G12150, AT5G12400,
AT5G12420, AT5G12460, AT5G12890, AT5G12930, AT5G12950, AT5G13030, AT5G13610, AT5G13770, AT5G13917, AT5G14110, AT5G14360, AT5G14820, AT5G15270, AT5G15480, AT5G15500, AT5G15510, AT5G15640, AT5G15802, AT5G15805, AT5G15810, AT5G15815, AT5G15820, AT5G16450, AT5G16590, AT5G16650,
AT5G16680, AT5G16720, AT5G17073, AT5G17110, AT5G17840, AT5G18160, AT5G18245, AT5G18550, AT5G18910, AT5G19221, AT5G19570, AT5G19760, AT5G20050, AT5G20370, AT5G20950, AT5G21960, AT5G22680, AT5G22690, AT5G23405, AT5G23520, AT5G23540, AT5G23610, AT5G23650, AT5G23665, AT5G23850,
AT5G24100, AT5G24220, AT5G24240, AT5G24370, AT5G24870, AT5G25050, AT5G25300, AT5G25510, AT5G25520, AT5G25790, AT5G25940, AT5G26270, AT5G26710, AT5G26770, AT5G26790, AT5G27980, AT5G27990, AT5G28160, AT5G28340, AT5G28642, AT5G31412, AT5G32440, AT5G34871, AT5G35200, AT5G35400,
AT5G35570, AT5G35580, AT5G35690, AT5G35830, AT5G37150, AT5G37230, AT5G37270, AT5G37474, AT5G37910, AT5G38212, AT5G38320, AT5G38344, AT5G38570, AT5G38650, AT5G39010, AT5G39330, AT5G39471, AT5G39480, AT5G39490, AT5G40090, AT5G40100, AT5G40290, AT5G40460, AT5G40620, AT5G40690,
AT5G40720, AT5G41100, AT5G41180, AT5G41390, AT5G41400, AT5G41490, AT5G41580, AT5G41620, AT5G41640, AT5G41650, AT5G41660, AT5G41765, AT5G42090, AT5G42170, AT5G42200, AT5G42223, AT5G42325, AT5G42360, AT5G42635, AT5G42720, AT5G42740, AT5G43120, AT5G43185, AT5G43200, AT5G43260,
AT5G43745, AT5G43960, AT5G44150, AT5G44500, AT5G44569, AT5G44850, AT5G44860, AT5G44940, AT5G44970, AT5G45190, AT5G45280, AT5G45440, AT5G45540, AT5G46200, AT5G46380, AT5G46390, AT5G46417, AT5G46600, AT5G46610, AT5G47160, AT5G47330, AT5G47400, AT5G47430, AT5G47435, AT5G47635,
AT5G47660, AT5G48370, AT5G48470, AT5G48650, AT5G48750, AT5G49040, AT5G49050, AT5G49060, AT5G49334, AT5G49400, AT5G49665, AT5G49710, AT5G49850, AT5G50010, AT5G50011, AT5G50012, AT5G50090, AT5G50780, AT5G50910, AT5G51490, AT5G51590, AT5G51920, AT5G52495, AT5G52500, AT5G52670,
AT5G52901, AT5G52975, AT5G53144, AT5G53240, AT5G53486, AT5G53570, AT5G53750, AT5G53790, AT5G53910, AT5G53930, AT5G53960, AT5G54067, AT5G54148, AT5G54870, AT5G54940, AT5G55140, AT5G55530, AT5G55860, AT5G55900, AT5G56020, AT5G56040, AT5G56140, AT5G56440, AT5G56460, AT5G56890,
AT5G56990, AT5G57060, AT5G57200, AT5G57270, AT5G57330, AT5G57710, AT5G58120, AT5G58375, AT5G59260, AT5G59360, AT5G59960, AT5G60140, AT5G60400, AT5G60460, AT5G60720, AT5G60730, AT5G61330, AT5G62060, AT5G62150, AT5G62576, AT5G62620, AT5G62800, AT5G62960, AT5G63020, AT5G63135,
AT5G63180, AT5G63640, AT5G64220, AT5G64430, AT5G64640, AT5G64690, AT5G65480, AT5G65490, AT5G65495, AT5G65520, AT5G65560, AT5G65570, AT5G65610, AT5G65620, AT5G65860, AT5G65990, AT5G66050, AT5G66370, AT5G66530, AT5G66535, AT5G66607, AT5G66658, AT5G66815, AT5G66820, AT5G66860,
AT5G67000, AT5G67460, AT5G67488, AT5G67540, ATARD2, ATBCAT-5, ATCAD4, ATCG00010, ATCG00240, ATCG00250, ATE1, ATERDJ2A, ATG18H, ATG2, ATG8G, ATGP4, ATHB-15, ATL5, ATM2, ATMDAR2, ATMG00780, AtMT4b, ATMYC1, atpB, ATS,
ATSDI1, ATSK12, AtSPO22, ATUBC2-1, ATX1, ATXRCC1, AUG2, AUG7, BAP1, BBX15, BBX19, BCE2, BDG1, BEH1, BEH3, BGLU14, BGLU2, BLH4, BLT, BPC2, BPM2, BRH1, BRL3, BSK6, BTS,
BUB3.1, bZIP23, BZIP34, bZIP52, CAM6, CAP1, CASP2, CAT2, CB5-C, CBL1, CBL6, CDC6, CDI, CDKD1;1, CER9, CESA9, CHB3, CHC1, CHLI2, CHR4, CHX12, CHX21, CID7, CIP4, CIPK26,
CIPK3, CKA1, CKB2, ckl12, ckl7, CKX2, CLC2, CLE41, CLE44, CLE8, CLPP6, CLT3, CM1, CNBT1, COR15A, COV1, CPK21, CPK25, CPK28, CPK29, CPK4, CPK7, CPL5, CPN10, CPN20,
CPN60B, CPNIFS, CPT, CPZ, CRD1, CRF3, CRK1, CRK16, CRK19, CRK20, CRK4, CRL1, CRLK2, CRR6, CRY2, CRY3, CSLA14, CSN5A, CSP3, CTL2, CVP2, CXE12, CXE5, CYC1BAT, CYCA3;3,
CYCB2;1, CYCJ18, CYCT1;1, CYP705A19, CYP706A6, CYP710A3, CYP716A2, CYP71A20, CYP71B29, CYP71B36, CYP81F3, CYP96A5, CYP98A3, CYSD1, DAR2, DBP1, DCP2, DD18, DEG11, DEG12, DEL1, DELTA-VPE, DEX1, DFL1, DI21,
DML1, DMS11, dNK, DPA4, DPE2, DREB1A, DREB2C, DRT102, EBS3, ECA2, ECR1, ECT4, ECT5, EDA6, EDD1, EER5, EHD1, EIF2 GAMMA, EIF4B1, EIF4E, ELF3, ELF4, ELF4-L3, ELF7, ELIP2,
ELO1, emb1027, EMB2719, emb2734, EMB2754, EMB3006, EME1A, EML1, EML3, ENODL16, ENODL18, ENT4, EPC1, EPF1, EPR1, EPS1, ERD1, ERD2, ERD3, ERF104, ERF3, ERF9, ETO1, EXL6, EXLA2,
EXLA3, EXO70C1, EXO70G1, EXO70H5, EXPA20, EXT6, FAB1C, FAF1, FAH2, FANCM, FAP3, FAS1, FBA2, FBP, FBP7, FC2, FDH, FDM1, FER4, Fes1A, FEY, FH, FH3, FH6, FIB4,
FIE, FK, FLA17, FLA3, FLD, FPA, FQR1, FRS4, FRS8, FRS9, FSD2, FTSZ1-1, FUR1, G-TMT, G18F, G6PD1, G6PD5, GA20OX1, GA2OX4, GAPA-2, GAPC2, GAPCP-1, GATA14, GATA6, GB1,
GDC1, GDH2, GDI1, GF14 PHI, GLOX1, GLP6, GLP7, GLR1.3, GLYI4, GN, GPDHp, GPK1, GPX2, GPX5, GPX6, GRF7, GRP18, GRP19, GRXC1, GSL05, GSTL1, GSTU19, GSTU23, GSTU8, GT2,
GTE2, HA5, HAB1, HAC1, HAT3.1, HB-1, HB-2, HB-7, HB20, HCF173, HDA05, HDA15, HDA6, HDG1, HDG4, HEI10, hemf2, HEXO3, HIP1, HIT3, HKL1, HMGB6, HMGS, HMT2, HPA1,
HRS1, Hsp70b, HSP81-2, HSP91, HTA11, HTA7, HUA2, HVA22F, HVT1, I-2, IAA11, IAA16, IAA18, IAA30, IBR10, IDD1, IDD5, IDH-III, IDL1, IGMT4, ILL1, IMPA-2, IND, ING1, IOS1,
iPGAM2, IPT2, Iqd4, IQD5, IRT1, IRX12, J3, JAC1, JAL23, JAL33, JAZ10, JAZ3, JAZ8, KAB1, KAT3, KDTA, KEA1, KT1, KUF1, KUP6, KUP9, LARP1c, LCL1, LCR24, LCR29,
LCR80, LCR82, LEA, LEA3, LecRK-I.9, LHCB4.3, LINC2, LINC4, LIP2, LNO1, LOJ, LOL2, LON4, LOX1, LPR1, LRB1, LSH1, LSH8, LST8-1, LST8-2, LTP6, LURE1.3, LYK4, MAC3A, MAD2,
MAF4, MAGO, MAKR5, MAKR6, MAP2B, MAP65-2, MAP70-4, MAPKKK14, MAPR3, MBD1, MBD9, MC2, MCM8, MDAR1, MDH, MEE22, MEE69, MEKK3, MES3, MES9, Mik, MIR168a, MIR168b, MIR173, MIR394a,
MIR394b, MIR399b, MIR830, MIR848, MKK2, MLH1, MLO15, MPK4, MRB1, mSFC1, MSI1, MTN1, MTO3, MTPB1, MUB5, MYB13, MYB14, MYB50, MYB54, MYB59, MYB64, MYB69, MYB86, MYB87, MYB95,
NAC010, NAC028, NAC066, NAC093, NAC2, NADP-ME2, NAM, NAPRT2, NAT8, NATA1, NDB4, ndhF, NDL1, NDPK2, NET1C, NET4B, NF-YA6, NIK2, NOI, NP2, NPC5, NPC6, NPGR2, NPSN12, NRP1,
NRPA2, NRPB3, NRPE3B, NUDT11, NUP1, OEP37, OEP7, OPT2, OPT3, OPT5, ORA47, ORP1D, OSM34, OVA2, OXA1, p24delta5, P4H13, P4H5, PAD1, PAE1, PAH1, PAHX, PAM1, PAM68, PAP1,
PAP12, PAP8, PARC6, PARP2, PBCP, pBRP2, PC-MYB1, PCR11, PDE329, PDE345, PDIL2-2, PDLP2, PDR2, PEL1, PEN1, PEPR1, PES2, PETC, PEX11A, PEX19-2, PFS2, PGL34, PGP10, PHB4, PHE1,
PHOS32, Phox4, PHT1;5, PIL5, PIMT1, PIP2E, PIP5K2, PKL, PLA-I{beta]2, PLAT3, PLC1, PLDBETA2, PLIM2b, PLIM2c, PLL4, PLMT, PMAT1, PMAT2, PME1, PME61, PMM, PMR6, POK1, POL, PP2-A1,
PP2-A12, PP2-A5, PP2-A9, PP2A-3, PPC1, PRA1.B4, PRA1.C, PRA1.F4, PRK2A, PROPEP5, PRR3, PRR7, PRS2, PSAD-1, PSY, PTL, PUB4, PUM11, PUM16, PUM17, PUM18, PUP1, PYK10, QKY, QRT1,
RAB1C, RAB7A, RAB8C, RABA4C, RABA5E, RAD51C, RAE1, RALFL27, RALFL28, RALFL30, rbcL, RBL, RBL14, RBOHD, RBP-DR1, RBP47C, RCY1, RDUF1, RECQ4B, RER1B, REV, RGF6, RGTB1, RGXT3, RHL1,
RHON1, RIC3, RING, RIP2, RKD5, RKL1, RLP4, RMV1, ROPGAP3, ROXY1, RPB5D, rpl16, RPL16A, rpl36, rps11, RPS19, RPS28, RPT1A, RPT6A, RR16, RR18, RR22, RR3, RTFL13, RTFL14,
RUL1, SAB, SAMTL, SAR3, SARK, SAUR21, SBT5.4, SC3, SCAB1, SCL3, SCL30, scpl22, scpl50, SCPL51, SCRL22, SCRL26, SCRL8, SDD1, SDG35, SDH8, SDR1, SEC, SEC8, SETH2, SGR4,
SGS3, SHL1, SHM3, SIGF, SIR, SIS, SK13, SK21, sks12, sks18, SKU5, SLY2, SNAP33, SNG1, SNL1, SNL4, SNOR105, SNRK2.3, SNZ, SP1L4, SPI, SPIK, SPL11, SPL2, SPPA,
SPPL5, SPX3, SR1, SRO3, SRS2, SSP4b, STH, STP12, STP9, SUB1, SULTR1;3, SURF1, SUS2, SUVH1, SVL2, SYP122, SYP42, SYP51, SZF1, TAFII15, TAP38, TAS1A, TAS1B, TBL2, TBL24,
TBL32, TBL35, TBL45, TCP14, TCP16, TCP24, TCX2, TET12, TEX1, TFIIIA, TFL1, TH8, THO2, THO7, TI1, TIM44-2, TIP, TLP7, TLP9, TPI, TPR2, TPS2, TPS5, TPS7, TRFL6,
TRM13, TRM15, TRM19, TRM25, TRN1, TRP1, TTL, TTL4, U1-70K, U60.1F, UBC3, UBC6, UBP18, UBP19, UBP2, UBP26, UBP9, UBQ10, UCC1, UGE3, UGE5, UGT72B3, UGT72E1, UGT73B2, UGT76E2,
UGT85A5, ULP1B, ULP1D, UMAMIT12, UMAMIT16-psi, UPL5, UPS1, UTR3, VAMP723, VLN2, VOZ1, VPS2.1, VPS22, VPS26B, WAVE2, WEB1, WNK2, WOX12, WOX14, WRKY13, WRKY3, WRKY39, WRKY47, WRKY8, XEG113,
XTH8, XYL4, XYP2, ycf4, YSL5, ZAT, ZFP10, ZFP5, ZIGA4, ZML1, ZR3

Transcription factor gene: AT4G21030
Family: Dof
Product: Dof-type zinc finger domain-containing protein
